Organism: Tarenaya hassleriana
Source: MapMan bin assignment (PLAZA 5.0)

GTPase (1):
THA.LOC104810083

MapMan bin: RNA processing > organelle machinery > RNA modification > tRNA modification
Identifier: 16.11.3.1
Parent bin: RNA processing > organelle machinery > RNA modification
Child terms with annotated genes: RNA processing > organelle machinery > RNA modification > tRNA modification > GTPase (TrmE) (1)
